RNA biosynthesis > DNA-dependent RNA polymerase (Pol) complexes > Pol I catalytic components > subunit 1
Hordeum vulgare, MapMan bin assignment (PLAZA 5.0)

Identifier: 15.1.1.1
Parent bin: RNA biosynthesis > DNA-dependent RNA polymerase (Pol) complexes > Pol I catalytic components

Genes assigned to this bin (1):
- Horvu_MOREX_5H01G700600
